Organism: Eragrostis curvula
Source: MapMan bin assignment (PLAZA 5.0)

COG complex (9):
EJB05_41889, EJB05_57793, EJB05_21766, EJB05_07477, EJB05_48844, EJB05_16761, EJB05_03600, EJB05_01307, EJB05_35299

DSL1 complex (6):
EJB05_02930, EJB05_50213, EJB05_27161, EJB05_02959, EJB05_29233, EJB05_20042

MapMan bin: Vesicle trafficking > Golgi-ER retrograde trafficking > vesicle tethering
Identifier: 22.2.3
Parent bin: Vesicle trafficking > Golgi-ER retrograde trafficking
Child terms with annotated genes: Vesicle trafficking > Golgi-ER retrograde trafficking > vesicle tethering > COG tethering complex (9); Vesicle trafficking > Golgi-ER retrograde trafficking > vesicle tethering > DSL1 tethering complex (6)
